A KEGG organism pathway
Organism: Leptosomus discolor (cuckoo roller) (Eukaryotes > Animals > Birds > other Telluraves)
Projected from a reference pathway through KEGG orthologs, so not all of it need apply to this organism.

[Reaction sequence 1]
1. Dolichyl phosphate => N-Acetyl-D-glucosaminyldiphosphodolichol. UDP-N-acetyl-alpha-D-glucosamine + Dolichyl phosphate <=> UMP + N-Acetyl-D-glucosaminyldiphosphodolichol (R05969, EC 2.7.8.15). Catalysed by UDP-N-acetylglucosamine--dolichyl-phosphate N-acetylglucosaminephosphotransferase: DPAGT1 (104340779).
2. N-Acetyl-D-glucosaminyldiphosphodolichol => N,N'-Chitobiosyldiphosphodolichol. UDP-N-acetyl-D-glucosamine + N-Acetyl-D-glucosaminyldiphosphodolichol <=> UDP + N,N'-Chitobiosyldiphosphodolichol (R05970, EC 2.4.1.141). Catalysed by beta-1,4-N-acetylglucosaminyltransferase: 104348992; beta-1,4-N-acetylglucosaminyltransferase: ALG14 (104342394).
3. N,N'-Chitobiosyldiphosphodolichol => (GlcNAc)2 (Man)1 (PP-Dol)1. GDP-D-mannose + N,N'-Chitobiosyldiphosphodolichol <=> GDP + G00003 (R05972, EC 2.4.1.142). Catalysed by beta-1,4-mannosyltransferase: ALG1 (104340654).
4. (GlcNAc)2 (Man)1 (PP-Dol)1 => (GlcNAc)2 (Man)2 (PP-Dol)1. GDP-D-mannose + G00003 <=> GDP + G00004 (R05973, EC 2.4.1.132). Catalysed by alpha-1,3/alpha-1,6-mannosyltransferase: ALG2 (104340306).
5. (GlcNAc)2 (Man)2 (PP-Dol)1 => (GlcNAc)2 (Man)3 (PP-Dol)1. GDP-D-mannose + G00004 <=> GDP + G00005 (R06238, EC 2.4.1.257). Catalysed by alpha-1,3/alpha-1,6-mannosyltransferase: ALG2.
6. (GlcNAc)2 (Man)3 (PP-Dol)1 => (GlcNAc)2 (Man)4 (PP-Dol)1. G00005 + GDP-D-mannose <=> G10526 + GDP (R06127, EC 2.4.1.131). Catalysed by alpha-1,2-mannosyltransferase: ALG11 (104351547).
7. (GlcNAc)2 (Man)4 (PP-Dol)1 => (GlcNAc)2 (Man)5 (PP-Dol)1. G10526 + GDP-D-mannose <=> G00006 + GDP (R06128, EC 2.4.1.131). Catalysed by alpha-1,2-mannosyltransferase: ALG11.
8. (GlcNAc)2 (Man)5 (PP-Dol)1 => (GlcNAc)2 (Man)6 (PP-Dol)1. Dolichyl phosphate D-mannose + G00006 <=> Dolichyl phosphate + G10595 (R06258, EC 2.4.1.258). Catalysed by alpha-1,3-mannosyltransferase: ALG3 (104354994).
9. (GlcNAc)2 (Man)6 (PP-Dol)1 => (GlcNAc)2 (Man)7 (PP-Dol)1. Dolichyl phosphate D-mannose + G10595 <=> Dolichyl phosphate + G10596 (R06259, EC 2.4.1.259). Catalysed by alpha-1,2-mannosyltransferase: ALG9 (104350541).
10. (GlcNAc)2 (Man)7 (PP-Dol)1 => (GlcNAc)2 (Man)8 (PP-Dol)1. Dolichyl phosphate D-mannose + G10596 <=> Dolichyl phosphate + G10597 (R06260, EC 2.4.1.260). Catalysed by alpha-1,6-mannosyltransferase: ALG12 (104352945).
11. (GlcNAc)2 (Man)8 (PP-Dol)1 => (GlcNAc)2 (Man)9 (PP-Dol)1. Dolichyl phosphate D-mannose + G10597 <=> Dolichyl phosphate + G00007 (R06261, EC 2.4.1.261). Catalysed by alpha-1,2-mannosyltransferase: ALG9.
12. From the substrate of step 1: Dolichyl phosphate => Dolichyl beta-D-glucosyl phosphate. UDP-glucose + Dolichyl phosphate <=> UDP + Dolichyl beta-D-glucosyl phosphate (R01005, EC 2.4.1.117). Catalysed by dolichyl-phosphate beta-glucosyltransferase: ALG5 (104346019).
13. Dolichyl beta-D-glucosyl phosphate + (GlcNAc)2 (Man)9 (PP-Dol)1 => (Glc)1 (GlcNAc)2 (Man)9 (PP-Dol)1. Dolichyl D-glucosyl phosphate + G00007 <=> Dolichyl phosphate + G10598 (R06262, EC 2.4.1.267). Catalysed by alpha-1,3-glucosyltransferase: ALG6 (104352713).
14. (Glc)1 (GlcNAc)2 (Man)9 (PP-Dol)1 => (Glc)2 (GlcNAc)2 (Man)9 (PP-Dol)1. Dolichyl D-glucosyl phosphate + G10598 <=> Dolichyl phosphate + G10599 (R06263, EC 2.4.1.265). Catalysed by alpha-1,3-glucosyltransferase: ALG8 (104339779).
15. (Glc)2 (GlcNAc)2 (Man)9 (PP-Dol)1 => (Glc)3 (GlcNAc)2 (Man)9 (PP-Dol)1. Dolichyl D-glucosyl phosphate + G10599 <=> Dolichyl phosphate + G00008 (R06264, EC 2.4.1.256). Catalysed by alpha-1,2-glucosyltransferase: ALG10 (104352139).

[Reaction sequence 2]
1. (GlcNAc)3 (Man)5 (Asn)1 => (GlcNAc)3 (Man)3 (Asn)1. G00013 + 2 H2O <=> G00014 + 2 alpha-D-Mannose (R05984, EC 3.2.1.114). Catalysed by alpha-mannosidase II: MAN2A1 (104345790).
2. (GlcNAc)3 (Man)3 (Asn)1 => (GlcNAc)4 (Man)3 (Asn)1. UDP-N-acetyl-D-glucosamine + G00014 <=> UDP + G00015 (R05985, EC 2.4.1.143). Catalysed by alpha-1,6-mannosyl-glycoprotein beta-1,2-N-acetylglucosaminyltransferase: MGAT2 (104352430).
3. (GlcNAc)4 (Man)3 (Asn)1 => (GlcNAc)5 (Man)3 (Asn)1. UDP-N-acetyl-D-glucosamine + G00015 <=> UDP + G00019 (R05986, EC 2.4.1.144). Catalysed by beta-1,4-mannosyl-glycoprotein beta-1,4-N-acetylglucosaminyltransferase: MGAT3 (104350695).
4. From the product of step 2: (GlcNAc)4 (Man)3 (Asn)1 => (GlcNAc)5 (Man)3 (Asn)1. UDP-N-acetyl-D-glucosamine + G00015 <=> UDP + G00020 (R05987, EC 2.4.1.145). Catalysed by alpha-1,3-mannosylglycoprotein beta-1,4-N-acetylglucosaminyltransferase A/B: MGAT4A (104343668), MGAT4D (104345265), MGAT4B (104345660).
5. (GlcNAc)5 (Man)3 (Asn)1 => (GlcNAc)6 (Man)3 (Asn)1. UDP-N-acetyl-D-glucosamine + G00020 <=> UDP + G00021 (R05991, EC 2.4.1.155). Catalysed by alpha-1,3(6)-mannosylglycoprotein beta-1,6-N-acetyl-glucosaminyltransferase: MGAT5 (104350743); mannosyl alpha-1,6-glycoprotein beta-1,6-N-acetyl-glucosaminyltransferase, isozyme B: MGAT5B (104346398).
6. (GlcNAc)6 (Man)3 (Asn)1 => (GlcNAc)7 (Man)3 (Asn)1. UDP-N-acetyl-D-glucosamine + G00021 <=> UDP + G00022 (R05992, EC 2.4.1.201). Catalysed by alpha-1,3-mannosylglycoprotein beta-1,4-N-acetylglucosaminyltransferase C: 104347639, MGAT4C (104350418).
7. From the product of step 2: (GlcNAc)4 (Man)3 (Asn)1 => Core fucose. GDP-L-fucose + G00015 <=> GDP + Core fucose (R05988, EC 2.4.1.68). Catalysed by glycoprotein 6-alpha-L-fucosyltransferase: FUT8 (104347720).
8. Core fucose => (Gal)2 (GlcNAc)4 (LFuc)1 (Man)3 (Asn)1. 2 UDP-D-galactose + Core fucose <=> 2 UDP + G00017 (R05989, EC 2.4.1.38). Catalysed by beta-1,4-galactosyltransferase 1: B4GALT1 (104343891); beta-1,4-galactosyltransferase 3: 104344500.
9. (Gal)2 (GlcNAc)4 (LFuc)1 (Man)3 (Asn)1 => DS 3. 2 CMP-N-acetylneuraminate + G00017 <=> 2 CMP + DS 3 (R05990, EC 2.4.3.1). Catalysed by beta-galactoside alpha-2,6-sialyltransferase (sialyltransferase 1): ST6GAL1 (104347001).

[Further reactions]
* (GlcNAc)2 (Man)9 (Asn)1 => (GlcNAc)2 (Man)8 (Asn)1. H2O + G00011 <=> D-Mannose + G10694 (R06722, EC 3.2.1.209). Catalysed by endoplasmic reticulum Man9GlcNAc2 1,2-alpha-mannosidase: MAN1B1 (104340447).
* (GlcNAc)2 (Man)8 (Asn)1 => (GlcNAc)2 (Man)5 (Asn)1. G10694 + 3 H2O <=> G00012 + 3 D-Mannose (R12479, EC 3.2.1.113). Catalysed by mannosyl-oligosaccharide alpha-1,2-mannosidase: MAN1A2 (104343036), MAN1A1 (104353781), MAN1C1 (104344184).
* (Glc)3 (GlcNAc)2 (Man)9 (PP-Dol)1 + Protein asparagine => Dolichyl diphosphate + (Glc)3 (GlcNAc)2 (Man)9 (Asn)1. Protein asparagine + G00008 <=> Dolichyl diphosphate + G00009 (R05976, EC 2.4.99.18). Catalysed by dolichyl-diphosphooligosaccharide---protein glycosyltransferase: STT3A (104352667), STT3B (104343022); dolichyl-diphosphooligosaccharide---protein glycosyltransferase subunit 1 (ribophorin I): RPN1 (104347128); dolichyl-diphosphooligosaccharide---protein glycosyltransferase subunit 2 (ribophorin II): RPN2 (104352904); dolichyl-diphosphooligosaccharide---protein glycosyltransferase subunit DDOST/WBP1: DDOST (104339938); dolichyl-diphosphooligosaccharide---protein glycosyltransferase subunit MAGT1/TUSC3: TUSC3 (104341195), MAGT1 (104340769); oligosaccharyltransferase complex subunit OSTC: OSTC (104343327).
* Dolichol => Dolichyl phosphate. CTP + Dolichol <=> CDP + Dolichyl phosphate (R01018, EC 2.7.1.108). Catalysed by dolichol kinase: DOLK (104344538).
* GDP-mannose + Dolichyl phosphate => Dolichyl phosphate D-mannose. GDP-mannose + Dolichyl phosphate <=> GDP + Dolichyl phosphate D-mannose (R01009, EC 2.4.1.83). Catalysed by dolichol-phosphate mannosyltransferase: DPM1 (104341607); dolichol phosphate-mannose biosynthesis regulatory protein: DPM2 (104341606).
* (GlcNAc)2 (Man)5 (Asn)1 => (GlcNAc)3 (Man)5 (Asn)1. UDP-N-acetyl-D-glucosamine + G00012 <=> UDP + G00013 (R05983, EC 2.4.1.101). Catalysed by alpha-1,3-mannosyl-glycoprotein beta-1,2-N-acetylglucosaminyltransferase: MGAT1 (104340093).
* Dolichyl diphosphate => Dolichyl phosphate. Dolichyl diphosphate + H2O <=> Dolichyl phosphate + Orthophosphate (R01004, EC 3.6.1.43). Catalysed by dolichyldiphosphatase: DOLPP1 (104353007).
* Polyprenol => Dolichol. Dolichol + NADP+ <=> Polyprenol + NADPH + H+ (R12299, EC 1.3.1.94). Catalysed by 3-oxo-5-alpha-steroid 4-dehydrogenase 3 / polyprenol reductase: SRD5A3 (104341202).
* ditrans,polycis-Polyprenal => Dolichal. Dolichal + NADP+ <=> ditrans,polycis-Polyprenal + NADPH + H+ (R13444, EC 1.3.1.94). Catalysed by 3-oxo-5-alpha-steroid 4-dehydrogenase 3 / polyprenol reductase: SRD5A3.

[Interactions and regulation (reference wiring, genes placed by orthology)]
* MAN1B1 is linked to MAN1A2/MAN1A1/MAN1C1 (relation type not given).
* MAN1A2/MAN1A1/MAN1C1 is linked to MGAT1 (relation type not given).

[Other genes on the map]
* ST6GAL2 (104344147): beta-galactoside alpha-2,6-sialyltransferase 2 [K00779; EC 2.4.3.1]

Name of this pathway: N-Glycan biosynthesis - Leptosomus discolor (cuckoo roller)
KEGG pathway ldi00510
Class: Metabolism > Glycan biosynthesis and metabolism

[Modules complete in this genome]
* N-glycan precursor biosynthesis (M00055)
* N-glycan biosynthesis, complex type (M00075)
